MapMan bin: Cytoskeleton organisation > microfilament network > actin polymerisation > Arp2/3 actin polymerization initiation complex > component Arp3
Species: Solanum lycopersicum
Database: MapMan bin assignment (PLAZA 5.0)
Identifier: 20.2.2.1.2
Parent bin: Cytoskeleton organisation > microfilament network > actin polymerisation > Arp2/3 actin polymerization initiation complex

Genes assigned to this bin (2):
- LOC101250599 (actin-related protein 3)
- LOC101252768 (actin-related protein 3)
